Organism: Francisella opportunistica. Proteins placed by automatic annotation (unreviewed entries).

Sub-pathway: GDP-alpha-D-mannose from alpha-D-mannose 1-phosphate (GTP route)
Step 1 of 1: mannose-1-phosphate guanylyltransferase (EC 2.7.7.13). Genes: CGC43_01920 (A0A345JTP0)
  alpha-D-mannose 1-phosphate + GTP + H(+) = GDP-alpha-D-mannose + diphosphate [RHEA:15229]

Pathway: GDP-alpha-D-mannose biosynthesis (nucleotide-sugar biosynthesis) in Francisella opportunistica.
